Lysine biosynthesis in Streptomonospora litoralis M2

Genome GCF_004323735.1 (Actinomycetota); 10 of 12 orthologous groups present.

- MetL1, Aspartate kinase (COG0527; EC 2.7.2.4): EKD16_RS24100 (WP_131101695.1, 423 aa)
- Asd, Aspartate-semialdehyde dehydrogenase (COG0136; EC 1.2.1.11): EKD16_RS24095 (WP_131101693.1, 353 aa)
- DapA, 4-hydroxy-tetrahydrodipicolinate synthase (COG0329; EC 4.3.3.7): EKD16_RS07070 (WP_131097647.1, 325 aa), EKD16_RS08950 (WP_131097963.1, 348 aa), EKD16_RS15595 (WP_131099059.1, 311 aa), EKD16_RS23880 (WP_131101610.1, 304 aa)
- DapB, 4-hydroxy-tetrahydrodipicolinate reductase (COG0289; EC 1.17.1.8): EKD16_RS07035 (WP_242677398.1, 235 aa)
- DapD, Tetrahydrodipicolinate N-succinyltransferase (COG2171; EC 2.3.1.117): EKD16_RS03745 (WP_131097113.1, 278 aa)
- AbgB, N-acetyldiaminopimelate deacetylase (COG1473; EC 3.5.1.47): EKD16_RS03010 (WP_131096985.1, 413 aa), EKD16_RS12945 (WP_242676952.1, 464 aa), EKD16_RS24155 (WP_131101710.1, 426 aa)
- DapF, Diaminopimelate epimerase (COG0253; EC 5.1.1.7): EKD16_RS07235 (WP_131097678.1, 274 aa)
- LysA, Diaminopimelate decarboxylase (COG0019; EC 4.1.1.20): EKD16_RS03955 (WP_131097148.1, 423 aa), EKD16_RS05050 (WP_131097323.1, 466 aa)
- ARO8, 2-aminoadipate aminotransferase (COG1167; EC 2.6.1.39): EKD16_RS11220 (WP_242677341.1, 474 aa), EKD16_RS11830 (WP_131102427.1, 410 aa), EKD16_RS12450 (WP_131098529.1, 498 aa), EKD16_RS20235 (WP_131100319.1, 437 aa)
- Lys2b, 2-aminoadipate reductase (COG3320; EC 1.2.1.31): EKD16_RS18040 (WP_207391339.1, 1132 aa)
Not found in this genome: LysX (COG0189), Saccharopine reductase (COG1748)
